Carnitine biosynthesis in Drosophila persimilis

Class: Amine and polyamine biosynthesis. Proteins placed by automatic annotation (unreviewed entries).

Member: trimethyllysine dioxygenase (EC 1.14.11.8). Genes: Dper\GL24093 (Dper_GL24093, B4G3E3)
  N(6),N(6),N(6)-trimethyl-L-lysine + 2-oxoglutarate + O2 = (3S)-3-hydroxy-N(6),N(6),N(6)-trimethyl-L-lysine + succinate + CO2 [RHEA:14181]
Other members. Genes: Dper\GL11099 (Dper_GL11099, B4GBY1), Dper\GL14222 (Dper_GL14222, B4GTR7), Dper\GL20147 (Dper_GL20147, B4GY47)
